Pathway: Fructose and mannose metabolism - Corynebacterium argentoratense
KEGG pathway caz00051
Organism: Corynebacterium argentoratense (Prokaryotes > Bacteria > Actinomycetota > Corynebacterium)
The steps and any description are KEGG's general ones. This genome's genes are matched to them by orthology.
Class: Metabolism > Carbohydrate metabolism

[GDP-Man biosynthesis, Fru-6P => GDP-Man (module M01000, complete in this genome)]
1) D-Fructose 6-phosphate <=> D-Mannose 6-phosphate. D-Mannose 6-phosphate <=> D-Fructose 6-phosphate (R00772, EC 5.3.1.8). Catalysed by mannose-6-phosphate isomerase: CARG_01795.
2) D-Mannose 6-phosphate <=> D-Mannose 1-phosphate (R01818, EC 5.4.2.8). Catalysed by phosphomannomutase: manB (CARG_01790), CARG_07785.
3) D-Mannose 1-phosphate => GDP-mannose. GTP + D-Mannose 1-phosphate <=> Diphosphate + GDP-mannose (R00885, EC 2.7.7.13). Catalysed by mannose-1-phosphate guanylyltransferase: CARG_01770.

[Further reactions]
* D-Fructose 6-phosphate => D-Fructose 1,6-bisphosphate. ATP + D-Fructose 6-phosphate <=> ADP + D-Fructose 1,6-bisphosphate (R00756, EC 2.7.1.11). Catalysed by ATP-dependent phosphofructokinase / diphosphate-dependent phosphofructokinase: CARG_03975.
* D-Fructose 1,6-bisphosphate => D-Fructose 6-phosphate. D-Fructose 1,6-bisphosphate + H2O <=> D-Fructose 6-phosphate + Orthophosphate (R00762, EC 3.1.3.11). Catalysed by fructose-1,6-bisphosphatase II: glpX (CARG_03495).
* D-Fructose 6-phosphate <=> D-Fructose 1,6-bisphosphate. Diphosphate + D-Fructose 6-phosphate <=> Orthophosphate + D-Fructose 1,6-bisphosphate (R00764, EC 2.7.1.90). Catalysed by ATP-dependent phosphofructokinase / diphosphate-dependent phosphofructokinase: CARG_03975.
* D-Fructose 1,6-bisphosphate <=> D-Glyceraldehyde 3-phosphate. D-Fructose 1,6-bisphosphate <=> Glycerone phosphate + D-Glyceraldehyde 3-phosphate (R01068, EC 4.1.2.13). Catalysed by fructose-bisphosphate aldolase, class II: CARG_08925.
* D-Glyceraldehyde 3-phosphate <=> Glycerone phosphate (R01015, EC 5.3.1.1). Catalysed by triosephosphate isomerase (TIM): CARG_05120.
* D-Fructose 1-phosphate <=> Glycerone phosphate + D-Glyceraldehyde (R02568, EC 4.1.2.13). Catalysed by fructose-bisphosphate aldolase, class II: CARG_08925.
* D-Fructose 1-phosphate => D-Fructose 1,6-bisphosphate. ATP + D-Fructose 1-phosphate <=> ADP + D-Fructose 1,6-bisphosphate (R13203, EC 2.7.1.56). Catalysed by 1-phosphofructokinase: CARG_05680.
* D-Mannose => D-Mannose 6-phosphate. Protein N(pi)-phospho-L-histidine + D-Mannose <=> Protein histidine + D-Mannose 6-phosphate (R02630, EC 2.7.1.191). Catalysed by mannose PTS system EIIAB component: CARG_09550; mannose PTS system EIIC component: CARG_09555; mannose PTS system EIID component: CARG_09560.
* D-Allose 6-phosphate <=> D-Allulose 6-phosphate (R09030, EC 5.3.1.6). Catalysed by ribose 5-phosphate isomerase B: CARG_07610.

[Modules complete in this genome]
* GDP-Man biosynthesis, Fru-6P => GDP-Man (M01000)
